mitoYeastGEM (mitoYeast-GEM): Sesquiterpenoid and triterpenoid biosynthesis
Organism: Saccharomyces cerevisiae S288C
3 reactions and 2 genes.

1. squalene epoxidase (NAD) (r_1010), EC 1.14.14.17
   H+ + NADH + oxygen + squalene → (S)-2,3-epoxysqualene + H2O + NAD  (endoplasmic reticulum)
   Genes: ERG1 [YGR175C]
   MetaNetX MNXR104528

2. squalene epoxidase (NADP) (r_1011), EC 1.14.14.17
   H+ + NADPH + oxygen + squalene → (S)-2,3-epoxysqualene + H2O + NADP(+)  (endoplasmic reticulum)
   Genes: ERG1 [YGR175C]
   KEGG R02874; MetaNetX MNXR104447

3. squalene synthase (r_1012), EC 2.5.1.21
   2 farnesyl diphosphate + H+ + NADPH → 2 diphosphate + NADP(+) + squalene  (cytoplasm)
   Genes: ERG9 [YHR190W]
   KEGG R06223; MetaNetX MNXR104529